One subsystem of EMBL GEMs Corynebacterium auriscanis CIP 106629, a genome-scale metabolic model of Corynebacterium auriscanis CIP 106629: 3 reactions and 3 genes.
The model file names no subsystems; reactions are grouped by the subsystem or pathway that their identifiers have in BiGG, VMH, KEGG or MetaCyc, so a group may be only a fragment of its pathway.

1. Adenylate kinase (Inorganic triphosphate), EC 2.7.4.3
   AMP + Inorganic triphosphate <-> ADP + Diphosphate  (cytosol)
   Genes: CAURIC_RS09260

2. CTP synthase  NH3, EC 6.3.4.2
   ATP + Ammonium + UTP -> ADP + CTP + 2 H+ + Phosphate  (cytosol)
   Genes: pyrG

3. 5-Methylcytosine aminohydrolase, EC 3.5.4.1
   H+ + H2O + 5-Methylcytosine <-> Ammonium + Thymine  (cytosol)
   Genes: WP_035116117.1

Genes: CAURIC_RS09260, pyrG, WP_035116117.1

Subsystem: Nucleotide Metabolism